A KEGG organism pathway
Organism: Cryptosporidium hominis (Eukaryotes > Protists > Alveolates > Apicomplexans)
Derived from the reference map by orthology, which does not show that the pathway is active here.

Genes
- Chro.70509: replication protein A 70kDa [K07466]
- Chro.30392: proliferating cell nuclear antigen [K04802]
- Chro.80254: proliferating cell nuclear antigen (PCNA) (cyclin) [K04802]
- Chro.70245: flap endonuclease 1 [K04799; EC 3.1.-.-]
- Chro.30484: DNA polymerase alpha, DNAPol alpha [K02320; EC 2.7.7.7]
- Chro.80106: DNA polymerase alpha subunit [K02321]
- Chro.40170: small subunit DNA primase [K02684; EC 2.7.7.102]
- Chro.40171: DNA primase small subunit [K02684; EC 2.7.7.102]
- Chro.80166: hypothetical protein [K02685]
- Chro.60506: DNA polymerase family B subunit [K02327; EC 2.7.7.7]
- Chro.80190: hypothetical protein [K02328]
- Chro.80536: hypothetical protein [K03505]
- Chro.80147: DNA polymerase epsilon catalytic subunit -related [K02324; EC 2.7.7.7]
- Chro.20265: hypothetical protein [K02325; EC 2.7.7.7]
- Chro.20122: DNA replication licensing factor MCM2 [K02540; EC 5.6.2.3]
- Chro.20174: replication origin activator 2 [K02541; EC 5.6.2.3]
- Chro.20137: DNA replication licensing factor [K02212; EC 5.6.2.3]
- Chro.70329: DNA replication licensing factor mcm5 [K02209; EC 5.6.2.3]
- Chro.60036: DNA replication factor [K02542; EC 5.6.2.3]
- Chro.40117: minichromosome maintenance protein mcm7p [K02210; EC 5.6.2.3]
- replication protein A2 (Chro.20435): CpRPA2 [K10739]
- Chro.80076: replication factor C subunit 1 [K10754]
- Chro.30175: replication factor c subunit 4 [K10755]
- Chro.80342: replication factor C subunit [K10755]
- Chro.30359: replication factor C3 [K10756]
- Chro.20333: replication factor C subunit 5 [K10756]
- Chro.40246: ribonuclease H1 large subunit [K10743; EC 3.1.26.4]
- Chro.40245: ribonuclease HI large subunit [K10743; EC 3.1.26.4]

Name of this pathway: DNA replication - Cryptosporidium hominis
KEGG pathway cho03030
Class: Genetic Information Processing > Replication and repair
